Organism: Caldisalinibacter kiritimatiensis. Proteins placed by automatic annotation (unreviewed entries).

Sub-pathway: 5-phospho-alpha-D-ribose 1-diphosphate from D-ribose 5-phosphate (route I)
Step 1 of 1: ribose-phosphate diphosphokinase (EC 2.7.6.1). Genes: prs (L21TH_1641, R1AUM1)
  D-ribose 5-phosphate + ATP = 5-phospho-alpha-D-ribose 1-diphosphate + AMP + H(+) [RHEA:15609]

Not placed at a step:
Member: phosphopentomutase (EC 5.4.2.7). Genes: deoB (L21TH_2088, R1CC34)
  alpha-D-ribose 1-phosphate = D-ribose 5-phosphate [RHEA:18793]
  2-deoxy-alpha-D-ribose 1-phosphate = 2-deoxy-D-ribose 5-phosphate [RHEA:27658]

Pathway: 5-phospho-alpha-D-ribose 1-diphosphate biosynthesis (metabolic intermediate biosynthesis) in Caldisalinibacter kiritimatiensis.
